5-phospho-alpha-D-ribose 1-diphosphate biosynthesis in Phytomonospora endophytica

Class: Metabolic intermediate biosynthesis. Proteins placed by automatic annotation (unreviewed entries).

Sub-pathway: 5-phospho-alpha-D-ribose 1-diphosphate from D-ribose 5-phosphate (route I)
Step 1 of 1: ribose-phosphate diphosphokinase (EC 2.7.6.1). Genes: prs (HNR73_004557, A0A841FKJ5)
  D-ribose 5-phosphate + ATP = 5-phospho-alpha-D-ribose 1-diphosphate + AMP + H(+) [RHEA:15609]
